Glutathione metabolism in unclassified Candidatus Gastranaerophilales (metagenomic species pangenome msp_0915c)
Subsystem of Gut microbiome atlas model msp_0915c, a genome-scale metabolic model of unclassified Candidatus Gastranaerophilales (metagenomic species pangenome msp_0915c). It holds 6 reactions.
The model file names no subsystems; reactions are grouped by the subsystem or pathway that their identifiers have in BiGG, VMH, KEGG or MetaCyc, so a group may be only a fragment of its pathway.

1. membrane alanyl aminopeptidase, EC 3.4.11.2, 3.4.11.1, 3.4.11.23, 3.4.13.3
   H2O + Cys-Gly <-> Glycine + L-Cysteine  (cytosol)

2. gamma-L-Glutamyl-L-cysteine:glycine ligase (ADP-forming), EC 6.3.2.3
   ATP + Glycine + gamma-Glutamylcysteine -> ADP + Phosphate + GSH + H+  (cytosol)

3. L-Glutamate:L-cysteine gamma-ligase (ADP-forming), EC 6.3.2.2
   ATP + L-Glutamate + L-Cysteine -> ADP + Phosphate + H+ + gamma-Glutamylcysteine  (cytosol)

4. S-adenosylmethioninamine:cadaverine 3-aminopropyltransferase, EC 2.5.1.16
   S-Adenosylmethioninamine + Cadaverine -> H+ + 5-Methylthioadenosine + Aminopropylcadaverine  (cytosol)

5. 2'-deoxyribonucleoside-diphosphate:tryparedoxin-disulfide, EC 1.17.4.1
   H2O + 2'-Deoxyribonucleoside diphosphate + Tryparedoxin disulfide -> 2 H+ + Ribonucleoside diphosphate + Tryparedoxin  (cytosol)

6. 2'-deoxyribonucleoside-diphosphate:trypanothione-disulfide, EC 1.17.4.1
   TSH + Ribonucleoside diphosphate -> H2O + TSST + 2'-Deoxyribonucleoside diphosphate  (cytosol)